Organism: Borrelia hermsii HS1, genome GCF_001660005.1 (Spirochaetota); 1 of 18 orthologous groups of one pathway present.

- TraF, Type IV secretion/DNA transfer system protease TraF (COG4959): AXX13_RS00145 (WP_012421812.1, 211 aa), AXX13_RS01295 (WP_012422037.1, 167 aa)
Not found in this genome: VirB1 (COG6031), VirB2 (COG3838), VirB3 (COG3702), VirB4 (COG3451), VirB5 (COG6032), VirB6 (COG3704), VirB7 (COG6033), VirB8 (COG3736), VirB9 (COG3504), VirB10 (COG2948), VirB11 (COG0630), VirD2 (COG3843), VirD4 (COG3505), VirJ (COG3946), TrbD (COG5268), TrbF (COG3701), TrbL (COG3846)

Pathway or system: Type IV secretion system.
